Organism: Trichoderma parareesei. Proteins placed by automatic annotation (unreviewed entries).

Member: trimethyllysine dioxygenase (EC 1.14.11.8). Genes: A9Z42_0026900 (A0A2H2ZBD7)
  N(6),N(6),N(6)-trimethyl-L-lysine + 2-oxoglutarate + O2 = (3S)-3-hydroxy-N(6),N(6),N(6)-trimethyl-L-lysine + succinate + CO2 [RHEA:14181]

Pathway: carnitine biosynthesis (amine and polyamine biosynthesis) in Trichoderma parareesei.
